Organism: Draconibacterium sediminis. Proteins placed by automatic annotation (unreviewed entries).

Member: 3-deoxy-8-phosphooctulonate synthase (EC 2.5.1.55). Genes: LH29_08650 (A0A0D8JHT8)
  D-arabinose 5-phosphate + phosphoenolpyruvate + H2O = 3-deoxy-alpha-D-manno-2-octulosonate-8-phosphate + phosphate [RHEA:14053]

Pathway: lipopolysaccharide biosynthesis (bacterial outer membrane biogenesis) in Draconibacterium sediminis.
